Organism: Capsella grandiflora. PlantSEED functional roles with their genes and reactions; genes were assigned by protein similarity to curated Arabidopsis enzymes.

Pyruvate,phosphate dikinase (EC 2.7.9.1)
  genes: Cagra.3366s0024.1
  ATP + Phosphate + Pyruvate <=> PPi + AMP + Phosphoenolpyruvate + H+
Phosphoenolpyruvate carboxylase (EC 4.1.1.31)
  genes: Cagra.2383s0011.1, Cagra.11546s0008.1, Cagra.0613s0005.1, Cagra.0202s0052.1, Cagra.0007s0038.1
  Phosphoenolpyruvate + H2CO3 => Phosphate + Oxaloacetate
Citrate synthase (si) (EC 2.3.3.1)
  genes: Cagra.0686s0088.1, Cagra.0202s0035.1, Cagra.0686s0087.1, Cagra.4268s0013.1, Cagra.3527s0040.1
  CoA + H+ + Citrate <=> H2O + Acetyl-CoA + Oxaloacetate
Aspartate aminotransferase (EC 2.6.1.1)
  genes: Cagra.1268s0045.1, Cagra.3217s0008.1, Cagra.1670s0022.1, Cagra.7526s0002.1, Cagra.12385s0005.1, Cagra.1393s0003.1
  2-Oxoglutarate + L-Tyrosine <=> L-Glutamate + p-hydroxyphenylpyruvate
  2-Oxoglutarate + L-Phenylalanine <=> L-Glutamate + Phenylpyruvate
  2-Oxoglutarate + L-Aspartate <=> L-Glutamate + Oxaloacetate
Glutamate synthase [NADH] (EC 1.4.1.14)
  genes: Cagra.0084s0089.1
  NAD + 2 L-Glutamate <=> NADH + 2-Oxoglutarate + L-Glutamine + H+
Asparagine synthetase [glutamine-hydrolyzing] (EC 6.3.5.4)
  genes: Cagra.1085s0035.1, Cagra.0917s0085.1, Cagra.0448s0057.1
  H2O + ATP + L-Aspartate + L-Glutamine <=> PPi + AMP + L-Glutamate + H+ + L-Asparagine
NADP-specific glutamate dehydrogenase (EC 1.4.1.4)
  genes: Cagra.15243s0004.1
  H2O + NADP + L-Glutamate <=> NADPH + NH3 + 2-Oxoglutarate + H+
Ornithine aminotransferase (EC 2.6.1.13)
  genes: Cagra.2097s0031.1
  2-Oxoglutarate + Ornithine <=> L-Glutamate + L-Glutamate5-semialdehyde
Glutamine synthetase type II, eukaryotic (EC 6.3.1.2)
  genes: Cagra.0434s0024.1, Cagra.1131s0012.1, Cagra.16319s0005.1, Cagra.5084s0001.1, Cagra.4195s0004.1, Cagra.1378s0004.1
  ATP + NH3 + L-Glutamate <=> ADP + Phosphate + L-Glutamine + H+
Arginase (EC 3.5.3.1)
  genes: Cagra.8074s0001.1
  H2O + L-Arginine => Ornithine + Urea
Aconitate hydratase (EC 4.2.1.3)
  genes: Cagra.2236s0030.1, Cagra.1696s0039.1, Cagra.2064s0006.1
  D-threo-Isocitric acid <=> H2O + cis-Aconitate
  Citrate <=> H2O + cis-Aconitate
L-3-cyanoalanine synthase (EC 4.4.1.9)
  genes: Cagra.3373s0009.1
  L-Cysteine + HCN => H+ + H2S + L-3-Cyanoalanine
Cyanoalanine nitrilase (EC 3.5.5.4)
  genes: Cagra.0846s0005.1
  2 H2O + L-3-Cyanoalanine <=> NH3 + L-Aspartate
Isocitrate dehydrogenase [NADP] (EC 1.1.1.42)
  genes: Cagra.1310s0015.1, Cagra.3086s0001.1, Cagra.3166s0063.1
  NADP + D-threo-Isocitric acid <=> NADPH + CO2 + 2-Oxoglutarate
Ferredoxin-dependent glutamate synthase (EC 1.4.7.1)
  genes: Cagra.0878s0007.1, Cagra.1642s0086.1
  2 L-Glutamate + 2 Oxidized-ferredoxins <=> 2-Oxoglutarate + L-Glutamine + 2 H+ + 2 Reduced-ferredoxins
3-cyanoalanine hydratase (4.2.1.65)
  genes: Cagra.0846s0005.1
  L-Asparagine <=> H2O + L-3-Cyanoalanine

PlantSEED subsystem: Glutamine, glutamate, aspartate, asparagine metabolism.
Class: Amino acids
MetaCyc pathways covered: L-arginine degradation I (arginase pathway); L-asparagine biosynthesis I; L-aspartate biosynthesis; cyanide detoxification I; L-glutamate biosynthesis IV; L-glutamate biosynthesis III; L-glutamate biosynthesis V; L-glutamine biosynthesis III